Pathway: Nitrotoluene degradation - Leminorella richardii
KEGG pathway lri00633
Organism: Leminorella richardii (Prokaryotes > Bacteria > Enterobacteria > Leminorella)
Genes are placed on KEGG's reference pathway by orthology. The organism may not use every step.
Class: Metabolism > Xenobiotics biodegradation and metabolism

Reactions
Trinitrotoluene => 4-Hydroxylamino-2,6-dinitrotoluene. Trinitrotoluene + 2 NADPH + 2 H+ <=> 4-Hydroxylamino-2,6-dinitrotoluene + 2 NADP+ + H2O (R08014, EC 1.-.-.-). Catalysed by nitroreductase: nfsA (NCTC12151_02001).
2,4-Diamino-6-nitrotoluene <=> 2,4-Diamino-6-hydroxylaminotoluene (R08034, EC 1.12.99.6). Catalysed by hydrogenase large subunit: hybC (NCTC12151_03304); hydrogenase small subunit: hybO (NCTC12151_03307).
Trinitrotoluene => 4-Hydroxylamino-2,6-dinitrotoluene. Trinitrotoluene + 2 NADH + 2 H+ <=> 4-Hydroxylamino-2,6-dinitrotoluene + 2 NAD+ + H2O (R08017, EC 1.-.-.-). Catalysed by nitroreductase: nfsA.
Trinitrotoluene => 2-Hydroxylamino-4,6-dinitrotoluene. Trinitrotoluene + 2 NADH + 2 H+ <=> 2-Hydroxylamino-4,6-dinitrotoluene + 2 NAD+ + H2O (R08042, EC 1.-.-.-). Catalysed by nitroreductase: nfsA.
